Succinyl-CoA degradation in Dacryopinax primogenitus

Class: Ketone metabolism. Proteins placed by automatic annotation (unreviewed entries).

Sub-pathway: acetoacetyl-CoA from succinyl-CoA
Step 1 of 1: 3-oxoacid CoA-transferase (EC 2.8.3.5). Genes: DACRYDRAFT_19881 (M5GAG7)
  a 3-oxo acid + succinyl-CoA = a 3-oxoacyl-CoA + succinate [RHEA:24564]
